MapMan bin: RNA biosynthesis > RNA polymerase II-dependent transcription > transcription co-activation > SAGA complex > SPT recruitment module
Species: Schrenkiella parvula
Database: MapMan bin assignment (PLAZA 5.0)
Identifier: 15.3.4.3.3
Parent bin: RNA biosynthesis > RNA polymerase II-dependent transcription > transcription co-activation > SAGA complex
Child terms with annotated genes: RNA biosynthesis > RNA polymerase II-dependent transcription > transcription co-activation > SAGA complex > SPT recruitment module > assembly platform component TRA1 (2); RNA biosynthesis > RNA polymerase II-dependent transcription > transcription co-activation > SAGA complex > SPT recruitment module > component ADA1 (5); RNA biosynthesis > RNA polymerase II-dependent transcription > transcription co-activation > SAGA complex > SPT recruitment module > component SPT20/ADA5 (1); RNA biosynthesis > RNA polymerase II-dependent transcription > transcription co-activation > SAGA complex > SPT recruitment module > component HAF/TAF1 (2); RNA biosynthesis > RNA polymerase II-dependent transcription > transcription co-activation > SAGA complex > SPT recruitment module > component SPT3/TAF13 (1)

RNA biosynthesis > RNA polymerase II-dependent transcription > transcription co-activation > SAGA complex > SPT recruitment module > assembly platform component TRA1 (2):
Sp3g31350, Sp7g33860

RNA biosynthesis > RNA polymerase II-dependent transcription > transcription co-activation > SAGA complex > SPT recruitment module > component ADA1 (5):
- Sp2g29250
- Sp3g28100
- Sp4g03530
- Sp7g29300
- Sp7g31620

RNA biosynthesis > RNA polymerase II-dependent transcription > transcription co-activation > SAGA complex > SPT recruitment module > component SPT20/ADA5 (1):
- Sp5g27470

RNA biosynthesis > RNA polymerase II-dependent transcription > transcription co-activation > SAGA complex > SPT recruitment module > component HAF/TAF1 (2):
- Sp3g17140
- Sp1g28210

RNA biosynthesis > RNA polymerase II-dependent transcription > transcription co-activation > SAGA complex > SPT recruitment module > component SPT3/TAF13 (1):
Sp1g01660
